Photosynthesis > photophosphorylation > cytochrome b6/f complex > assembly > assembly factor (HCF164)
Phyllostachys edulis, MapMan bin assignment (PLAZA 5.0)

Identifier: 1.1.2.9.5
Parent bin: Photosynthesis > photophosphorylation > cytochrome b6/f complex > assembly

Genes assigned to this bin (3):
- PH02Gene20988
- PH02Gene17772
- PH02Gene36311
